Organism: Homo sapiens

Predicted complexes listed under this subunit:
- ELAVL2, [this subunit], PAIP1 [hu.MAP]
- [this subunit], MKRN2, PAIP1 [hu.MAP3]
- HNRNPDL, [this subunit], PAIP1 [hu.MAP2]
- [this subunit], RBM45, MKRN2, PAIP1 [hu.MAP3]
- [this subunit], PAIP2, MKRN2, PAIP1 [hu.MAP3]
- MKRN3, [this subunit], MKRN2, PAIP1 [hu.MAP3]
- [this subunit], PAIP2, PAIP1, ZCCHC3 [hu.MAP2]
- HNRNPDL, [this subunit], MKRN2, PAIP1 [hu.MAP2]
- [this subunit], PAIP1 [hu.MAP, hu.MAP2, hu.MAP3]
- [this subunit], LARP1B, PAIP2, PAIP1, ZCCHC3 [hu.MAP2]
- HNRNPDL, [this subunit], MKRN2, PAIP1, PARP12, ZCCHC3 [hu.MAP2]
- HNRNPDL, [this subunit], LARP1B, MKRN2, PAIP1, PARP12, ZCCHC3 [hu.MAP2]
- MKRN3, [this subunit], APOBEC3F, PUM2, LARP4B, PAIP2, MKRN2, PAIP1, MKRN1 [hu.MAP3]
- HNRNPDL, [this subunit], LARP1B, PAIP2, MKRN2, PAIP1, PARP12, ZCCHC3, FAM120A [hu.MAP2]

Subunit: PABPC1L